# Hippo signaling pathway - fly - Zerene cesonia (dogface butterfly)
KEGG pathway zce04391
Organism: Zerene cesonia (dogface butterfly) (Eukaryotes > Animals > Insects > Lepidoptera)
Derived from the reference map by orthology, which does not show that the pathway is active here.
Class: Environmental Information Processing > Signal transduction

Interactions and regulation (reference wiring, genes placed by orthology):
fj inhibits ds.
ds binds ft/119834734 [FAT4].
ft/119834734 [FAT4] indirectly inhibits dachs.
ft/119834734 [FAT4] activates ex.
dachs inhibits wts.
wts inhibits yki/119829344 [YAP1] by phosphorylation.
ex binds 119832569 [NF2].
ex activates hpo.
119832569 [NF2] binds kibra.
119832569 [NF2] activates sav.
kibra activates sav.
hpo activates wts and mats by phosphorylation.
ed/119834211 [ED] binds ed/119834211 [ED].
ed/119834211 [ED] binds A1/119832439 [ACTB_G1].
A1/119832439 [ACTB_G1] indirectly inhibits wts.
dco activates ft/119834734 [FAT4] by phosphorylation.
lft activates ft/119834734 [FAT4].
l(2)gl inhibits aPKC.
wgn indirectly activates bsk.
bsk indirectly inhibits wts.
Gug binds ft/119834734 [FAT4].
fj activates ft/119834734 [FAT4].
The complex of yki/119829344 [YAP1] + scalloped induces expression of Cyce, ex, kibra, fj, crb, dally, wg, vn and 119831613 [KRN]/119831614 [KRN].
crb binds crb.
crb activates ex.
jub inhibits sav and wts.
l(2)gl indirectly inhibits yki/119829344 [YAP1].

Genes:
lft (119829231): protein limb expression 1 homolog isoform X1 [K16673]
fj (119838136): extracellular serine/threonine protein kinase four-jointed [K16674]
ds (119834333): protein dachsous [K16507]
ft (119834705): cadherin-related tumor suppressor [K16669]
119834734: cadherin-related tumor suppressor-like [K16669]
dco (119832536): casein kinase I [K08960; EC 2.7.11.1]
Gug (119838723): arginine-glutamic acid dipeptide repeats protein [K05628]
119832000: lipoma-preferred partner homolog [K16676]
119833982: lipoma-preferred partner homolog [K16676]
dachs (119828362): unconventional myosin-IXb isoform X1 [K16677]
l(2)gl (119832176): lethal(2) giant larvae protein isoform X1 [K06094]
aPKC (119840161): atypical protein kinase C [K06069; EC 2.7.11.13]
mts (119839922): serine/threonine-protein phosphatase 2A catalytic subunit beta isoform [K04382; EC 3.1.3.16]
Pp2A-29B (119837762): serine/threonine-protein phosphatase PP2A 65 kDa regulatory subunit [K03456]
tws (119837753): serine/threonine-protein phosphatase 2A 55 kDa regulatory subunit B alpha isoform isoform X1 [K04354]
wgn (119833581): tumor necrosis factor receptor superfamily member wengen isoform X1 [K16679]
bsk (119840146): stress-activated protein kinase JNK [K04440; EC 2.7.11.24]
ed (119834209): Down syndrome cell adhesion molecule homolog [K16680]
119834211: neural cell adhesion molecule 2-like [K16680]
119832439: actin-5C-like [K05692]
A1 (119836832): actin, muscle [K05692]
crb (119830488): protein crumbs [K16681]
baz (119835265): partitioning defective 3 homolog isoform X1 [K04237]
par-6 (119836946): partitioning defective protein 6 [K06093]
sdt (119832817): LOW QUALITY PROTEIN: MAGUK p55 subfamily member 5-A [K06091]
119828483: patj homolog [K06095]
Patj (119829701): patj homolog [K06095]
119836666: uncharacterized protein LOC119836666 [K06095]
jub (119839850): LIM domain-containing protein jub [K16682]
scrib (119836651): protein lap4 isoform X1 [K16175]
119838371: disks large homolog 2-like isoform X1 [K12076]
Dlg5 (119840226): disks large homolog 5 [K24050]
ex (119834722): protein expanded [K16683]
119832569: merlin-like [K16684]
kibra (119837327): protein kibra isoform X1 [K16685]
hpo (119829411): serine/threonine-protein kinase 4 isoform X1 [K04412]
sav (119828641): protein salvador homolog 1 [K16686]
wts (119839511): serine/threonine-protein kinase Warts [K08791; EC 2.7.11.1]
mats (119838001): MOB kinase activator-like 1 [K06685]
119829344: WW domain-containing transcription regulator protein 1-like [K16687]
yki (119829564): transcriptional coactivator YAP1 isoform X1 [K16687]
14-3-3zeta (119829514): 14-3-3 protein zeta isoform X1 [K16197]
119836180: 14-3-3 protein epsilon-like [K06630]
119836185: 14-3-3 protein epsilon-like [K06630]
Mad (119834595): protein mothers against dpp [K04676]
scalloped (119833618): transcriptional enhancer factor TEF-1 isoform X1 [K09448]
hth (119828751): homeobox protein homothorax [K16672]
Cyce (119829452): G1/S-specific cyclin-E [K06626]
dally (119830267): division abnormally delayed protein [K02306]
wg (119831883): protein Wnt-1 [K03209]
vn (119831173): protein vein isoform X1 [K16690]
119831613: protein spitz-like [K16691]
119831614: pro-epidermal growth factor-like [K16691]
